# Toluene degradation - Saccharophagus degradans
KEGG pathway sde00623
Organism: Saccharophagus degradans (Prokaryotes > Bacteria > other Gammaproteobacteria > Saccharophagus)
Projected from a reference pathway through KEGG orthologs, so not all of it need apply to this organism.
Class: Metabolism > Xenobiotics biodegradation and metabolism

Reactions:
  3-Chloro-2-methyldienelactone => 3-Chloro-2-methylmaleylacetate. 3-Chloro-2-methyldienelactone + H2O <=> 3-Chloro-2-methylmaleylacetate (R09220, EC 3.1.1.45). Catalysed by carboxymethylenebutenolidase: Sde_1544.
  2-Chloro-5-methyl-cis-dienelactone => 2-Chloro-5-methylmaleylacetate. 2-Chloro-5-methyl-cis-dienelactone + H2O <=> 2-Chloro-5-methylmaleylacetate (R09222, EC 3.1.1.45). Catalysed by carboxymethylenebutenolidase: Sde_1544.
